Pathway: Aminobenzoate degradation - Thermococcus gorgonarius
KEGG pathway tgg00627
Organism: Thermococcus gorgonarius (Prokaryotes > Archaea > Methanobacteriota > Thermococcus)
Derived from the reference map by orthology, which does not show that the pathway is active here.
Class: Metabolism > Xenobiotics biodegradation and metabolism

[Reactions]
  Benzoyl phosphate => Benzoate. Benzoyl phosphate + H2O <=> Benzoate + Orthophosphate (R01421, EC 3.6.1.7). Catalysed by acylphosphatase: A3K92_07515.
  Phenol => 4-Hydroxybenzoate. 4-Hydroxybenzoate <=> Phenol + CO2 (R01238, EC 4.1.1.61). Catalysed by flavin prenyltransferase: A3K92_05965.
